Regulon: evm.TU.supercontig_74.86 targets
Species: Carica papaya
Database: PlantRegMap
Method: promoter scan with the factor's binding motif, no further support

Genes with the motif in their promoter (332):
evm.TU.supercontig_44.61, evm.TU.supercontig_631.6, evm.TU.supercontig_83.74, evm.TU.supercontig_141.2, evm.TU.supercontig_2405.1, evm.TU.supercontig_33.141, evm.TU.supercontig_91.23, evm.TU.contig_41373, evm.TU.supercontig_127.5, evm.TU.supercontig_37.171, evm.TU.supercontig_289.4, evm.TU.supercontig_178.8, gevm.TU.contig_36442.1, evm.TU.contig_44649, evm.TU.supercontig_161.6, evm.TU.supercontig_60.4, evm.TU.supercontig_27.134, evm.TU.supercontig_19.124, evm.TU.contig_46171, evm.TU.supercontig_19.188, evm.TU.supercontig_199.13, evm.TU.supercontig_64.154, evm.TU.supercontig_98.4, evm.TU.supercontig_10.170, evm.TU.contig_30763,
evm.TU.supercontig_62.91, evm.TU.supercontig_9.37, evm.TU.supercontig_80.26, evm.TU.supercontig_23.40, evm.TU.supercontig_53.34, evm.TU.supercontig_3.357, evm.TU.supercontig_27.46, evm.TU.supercontig_42.38, evm.TU.supercontig_354.2, evm.TU.supercontig_12.223, evm.TU.supercontig_44.28, evm.TU.supercontig_300.2, evm.TU.supercontig_21.116, evm.TU.supercontig_37.50, evm.TU.supercontig_999.5, evm.TU.supercontig_142.32, evm.TU.supercontig_3151.1, evm.TU.supercontig_80.76, evm.TU.contig_48066, evm.TU.supercontig_888.1, evm.TU.supercontig_100.23, evm.TU.supercontig_104.18, evm.TU.supercontig_3.184, evm.TU.supercontig_14.197, evm.TU.supercontig_9.378,
evm.TU.supercontig_136.32, evm.TU.supercontig_48.151, evm.TU.supercontig_157.19, evm.TU.supercontig_46.173, evm.TU.supercontig_824.2, evm.TU.supercontig_17.153, evm.TU.supercontig_62.156, evm.TU.supercontig_1960.1, evm.TU.supercontig_125.14, evm.TU.supercontig_139.42, evm.TU.supercontig_52.97, evm.TU.supercontig_108.45, evm.TU.supercontig_77.34, evm.TU.supercontig_215.12, evm.TU.supercontig_116.82, evm.TU.supercontig_743.6, evm.TU.supercontig_2.187, evm.TU.supercontig_127.9, evm.TU.supercontig_6.405, evm.TU.supercontig_19.7, evm.TU.supercontig_90.22, evm.TU.supercontig_9.124, evm.TU.supercontig_21.112, evm.TU.supercontig_5.77, evm.TU.contig_47761,
evm.TU.supercontig_1080.2, evm.TU.supercontig_3.122, evm.TU.supercontig_139.22, evm.TU.supercontig_468.2, evm.TU.supercontig_5.123, evm.TU.supercontig_16.117, evm.TU.supercontig_32.144, evm.TU.supercontig_21.210, evm.TU.supercontig_77.59, evm.TU.supercontig_19.245, evm.TU.supercontig_169.23, evm.TU.supercontig_51.159, evm.TU.supercontig_6.256, evm.TU.supercontig_97.107, evm.TU.supercontig_11.58, evm.TU.supercontig_1.116, evm.TU.supercontig_824.3, evm.TU.contig_32496, evm.TU.supercontig_171.5, evm.TU.supercontig_142.45, evm.TU.supercontig_192.13, evm.TU.supercontig_22.81, evm.TU.supercontig_5.70, evm.TU.supercontig_118.43, evm.TU.supercontig_102.38,
evm.TU.supercontig_42.71, evm.TU.supercontig_64.3, evm.TU.supercontig_97.52, evm.TU.supercontig_824.1, gevm.TU.contig_47264.2, evm.TU.supercontig_220.1, evm.TU.supercontig_32.98, evm.TU.supercontig_18.233, evm.TU.supercontig_12.261, evm.TU.supercontig_11.27, evm.TU.supercontig_670.2, evm.TU.supercontig_155.33, evm.TU.supercontig_18.119, evm.TU.supercontig_49.3, evm.TU.supercontig_130.67, gevm.TU.contig_30677.2, evm.TU.supercontig_4.158, evm.TU.supercontig_13.61, evm.TU.supercontig_152.51, evm.TU.supercontig_25.112, evm.TU.supercontig_1.382, evm.TU.supercontig_131.80, evm.TU.contig_41782, evm.TU.supercontig_2745.1, evm.TU.supercontig_106.2,
evm.TU.supercontig_119.33, evm.TU.supercontig_79.8, evm.TU.supercontig_40.43, evm.TU.supercontig_107.98, evm.TU.supercontig_106.66, evm.TU.supercontig_286.10, evm.TU.supercontig_26.18, evm.TU.supercontig_73.14, gevm.TU.contig_28082.4, evm.TU.supercontig_9.282, evm.TU.supercontig_473.3, evm.TU.supercontig_75.112, evm.TU.contig_45389, evm.TU.supercontig_3.200, evm.TU.supercontig_13.174, evm.TU.supercontig_33.24, evm.TU.supercontig_171.20, evm.TU.supercontig_16.170, evm.TU.supercontig_87.92, evm.TU.supercontig_81.107, evm.TU.supercontig_82.38, gevm.TU.contig_32972.1, evm.TU.supercontig_8.84, gevm.TU.contig_31827.3, evm.TU.supercontig_2.84,
evm.TU.supercontig_85.131, evm.TU.supercontig_2658.1, evm.TU.supercontig_970.1, evm.TU.supercontig_78.17, evm.TU.supercontig_126.3, evm.TU.contig_40903, evm.TU.supercontig_146.32, evm.TU.supercontig_59.139, evm.TU.supercontig_47.65, evm.TU.supercontig_1.331, evm.TU.supercontig_48.195, evm.TU.supercontig_43.49, evm.TU.supercontig_151.43, evm.TU.supercontig_88.13, evm.TU.supercontig_80.120, evm.TU.supercontig_1.293, evm.TU.supercontig_5.298, evm.TU.supercontig_42.10, evm.TU.supercontig_165.41, evm.TU.supercontig_26.232, evm.TU.supercontig_99.34, gevm.TU.contig_30279.1, evm.TU.supercontig_13.114, evm.TU.contig_34573, evm.TU.supercontig_346.3,
evm.TU.supercontig_2.171, evm.TU.supercontig_157.31, evm.TU.supercontig_43.115, evm.TU.supercontig_19.256, evm.TU.supercontig_104.63, evm.TU.supercontig_32.99, evm.TU.supercontig_0.130, evm.TU.supercontig_49.26, evm.TU.supercontig_29.130, evm.TU.supercontig_176.28, evm.TU.supercontig_141.14, evm.TU.supercontig_18.219, evm.TU.supercontig_82.14, evm.TU.supercontig_58.60, evm.TU.supercontig_2587.1, evm.TU.supercontig_25.138, evm.TU.supercontig_64.80, evm.TU.supercontig_51.160, evm.TU.supercontig_1565.1, evm.TU.supercontig_39.78, gevm.TU.contig_26789.5, evm.TU.supercontig_1610.1, evm.TU.supercontig_15.66, evm.TU.contig_30088, evm.TU.supercontig_6.290,
evm.TU.supercontig_2176.1, evm.TU.supercontig_78.46, evm.TU.supercontig_56.74, evm.TU.supercontig_183.30, evm.TU.contig_42604, evm.TU.supercontig_21.14, evm.TU.supercontig_2.25, evm.TU.supercontig_141.15, evm.TU.supercontig_92.21, evm.TU.supercontig_46.58, evm.TU.supercontig_5.317, evm.TU.supercontig_81.62, evm.TU.supercontig_4.30, evm.TU.supercontig_37.111, evm.TU.supercontig_48.40, evm.TU.supercontig_53.26, evm.TU.supercontig_39.29, evm.TU.supercontig_29.29, evm.TU.supercontig_66.122, evm.TU.supercontig_9.11, evm.TU.supercontig_2.434, evm.TU.supercontig_1337.1, evm.TU.supercontig_532.1, evm.TU.supercontig_176.15, evm.TU.supercontig_20.192,
evm.TU.supercontig_32.43, evm.TU.supercontig_928.1, evm.TU.supercontig_107.22, evm.TU.supercontig_12.62, evm.TU.supercontig_51.12, evm.TU.supercontig_10.156, evm.TU.contig_40865, evm.TU.supercontig_71.46, evm.TU.supercontig_81.109, evm.TU.supercontig_19.136, evm.TU.supercontig_64.153, evm.TU.supercontig_217.7, evm.TU.supercontig_37.195, evm.TU.supercontig_71.14, evm.TU.supercontig_8.310, evm.TU.supercontig_103.52, evm.TU.contig_43114, evm.TU.supercontig_26.218, evm.TU.supercontig_373.9, evm.TU.supercontig_14.195, evm.TU.supercontig_1.57, gevm.TU.contig_42550.3, evm.TU.contig_46170, evm.TU.supercontig_4.217, evm.TU.supercontig_2259.1,
evm.TU.supercontig_12.19, evm.TU.supercontig_85.76, evm.TU.supercontig_69.39, evm.TU.supercontig_179.31, evm.TU.supercontig_57.9, evm.TU.supercontig_53.95, evm.TU.supercontig_91.82, evm.TU.supercontig_19.69, evm.TU.supercontig_150.21, evm.TU.supercontig_36.84, evm.TU.supercontig_67.13, evm.TU.supercontig_108.26, evm.TU.supercontig_152.43, evm.TU.supercontig_26.193, evm.TU.supercontig_13.22, evm.TU.supercontig_344.2, evm.TU.supercontig_2.343, evm.TU.supercontig_12.36, evm.TU.supercontig_5.106, evm.TU.supercontig_53.17, evm.TU.supercontig_0.75, evm.TU.supercontig_61.12, evm.TU.supercontig_244.9, evm.TU.supercontig_3.79, evm.TU.supercontig_8.105,
evm.TU.supercontig_23.76, evm.TU.supercontig_103.7, evm.TU.supercontig_64.55, evm.TU.supercontig_124.24, evm.TU.supercontig_2536.1, evm.TU.supercontig_71.53, evm.TU.supercontig_37.127, evm.TU.supercontig_186.14, evm.TU.contig_46078, evm.TU.supercontig_75.117, evm.TU.supercontig_107.39, evm.TU.supercontig_132.13, evm.TU.supercontig_1135.2, evm.TU.supercontig_88.21, evm.TU.supercontig_102.40, evm.TU.supercontig_27.80, evm.TU.supercontig_174.6, evm.TU.supercontig_59.92, evm.TU.supercontig_189.28, evm.TU.supercontig_557.3, evm.TU.supercontig_546.2, evm.TU.supercontig_217.23, evm.TU.supercontig_92.50, evm.TU.supercontig_165.40, evm.TU.supercontig_70.31,
evm.TU.supercontig_2858.1, evm.TU.supercontig_13.249, evm.TU.supercontig_1323.1, evm.TU.supercontig_44.81, evm.TU.supercontig_18.19, evm.TU.supercontig_104.92, evm.TU.supercontig_1.193, evm.TU.supercontig_92.88, evm.TU.supercontig_36.102, evm.TU.supercontig_37.107, evm.TU.supercontig_42.37, evm.TU.supercontig_9.135, evm.TU.supercontig_10.136, gevm.TU.contig_42550.2, evm.TU.supercontig_159.24, evm.TU.supercontig_108.10, evm.TU.supercontig_25.88, evm.TU.supercontig_50.57, evm.TU.supercontig_978.2, evm.TU.supercontig_13.297, evm.TU.supercontig_71.37, evm.TU.supercontig_120.48, evm.TU.supercontig_110.41, evm.TU.supercontig_76.15, evm.TU.supercontig_12.188,
evm.TU.supercontig_4741.2, evm.TU.supercontig_856.2, evm.TU.supercontig_386.1, evm.TU.supercontig_9.8, evm.TU.supercontig_132.12, evm.TU.supercontig_150.29, evm.TU.supercontig_70.108
